L-fucose degradation in Hafnia paralvei

Class: Carbohydrate degradation. Proteins placed by automatic annotation (unreviewed entries).

Sub-pathway: L-lactaldehyde and glycerone phosphate from L-fucose
Step 1 of 3: L-fucose isomerase (EC 5.3.1.25). Genes: fucI (CJD50_15805, A0A2A2MA18)
  L-fucose = L-fuculose [RHEA:17233]
Step 2 of 3: L-fuculokinase (EC 2.7.1.51). Genes: fucK (CJD50_15800, A0A2A2M9T0)
  L-fuculose + ATP = L-fuculose 1-phosphate + ADP + H(+) [RHEA:12376]
Step 3 of 3: L-fuculose-phosphate aldolase (EC 4.1.2.17). Genes: fucA (CJD50_15815, A0A2A2MAD0)
  L-fuculose 1-phosphate = (S)-lactaldehyde + dihydroxyacetone phosphate [RHEA:12933]
